Organism: Amborella trichopoda
Source: MapMan bin assignment (PLAZA 5.0)

Component INCENP/WYRD (5):
ATR0712G030, ATR0712G078, ATR0712G152, ATR0751G141, ATR0820G104

Component BORR (2):
ATR0210G008, ATR0730G218

MapMan bin: Cell cycle organisation > mitosis and meiosis > chromosome segregation > centromere assembly and maintenance > chromosome passenger complex (CPC)
Identifier: 13.3.2.2.1
Parent bin: Cell cycle organisation > mitosis and meiosis > chromosome segregation > centromere assembly and maintenance
Child terms with annotated genes: Cell cycle organisation > mitosis and meiosis > chromosome segregation > centromere assembly and maintenance > chromosome passenger complex (CPC) > component INCENP/WYRD (5); Cell cycle organisation > mitosis and meiosis > chromosome segregation > centromere assembly and maintenance > chromosome passenger complex (CPC) > component BORR (2)
